Porphyrin metabolism - Propionimicrobium sp. PCR01-08-3
KEGG pathway prop00860
Organism: Propionimicrobium sp. PCR01-08-3 (Prokaryotes > Bacteria > Actinomycetota > Propionimicrobium)
Genes are placed on KEGG's reference pathway by orthology. The organism may not use every step.
Class: Metabolism > Metabolism of cofactors and vitamins

Porphyrins are a group of chemical compounds with the backbone ring structure consisting of four linked pyrrole units. Metal complexes of porphyrins, as well as those of corrinoids with the one-carbon shorter ring structure, play important biological roles. They include iron-containing heme, magnesium-containing chlorophyll, nickel-containing coenzyme F430 and cobalt-containing cobamide (such as vitamin B12 coenzyme) as shown in this map.

## Siroheme biosynthesis, glutamyl-tRNA => siroheme (module M00846, complete in this genome)
Step 1: L-Glutamyl-tRNA(Glu) => (S)-4-Amino-5-oxopentanoate. L-Glutamyl-tRNA(Glu) + NADPH + H+ <=> (S)-4-Amino-5-oxopentanoate + tRNA(Glu) + NADP+ (R04109, EC 1.2.1.70). Catalysed by glutamyl-tRNA reductase: QQ658_11935.
Step 2: (S)-4-Amino-5-oxopentanoate => 5-Aminolevulinate. 5-Aminolevulinate <=> (S)-4-Amino-5-oxopentanoate (R02272, EC 5.4.3.8). Catalysed by glutamate-1-semialdehyde 2,1-aminomutase: hemL (QQ658_11970).
Step 3: 5-Aminolevulinate => Porphobilinogen. 2 5-Aminolevulinate <=> Porphobilinogen + 2 H2O (R00036, EC 4.2.1.24). Catalysed by porphobilinogen synthase: hemB (QQ658_11965).
Step 4: Porphobilinogen => Hydroxymethylbilane. 4 Porphobilinogen + H2O <=> Hydroxymethylbilane + 4 Ammonia (R00084, EC 2.5.1.61). Catalysed by hydroxymethylbilane synthase: hemC (QQ658_11940).
Step 5: Hydroxymethylbilane => Uroporphyrinogen III. Hydroxymethylbilane <=> Uroporphyrinogen III + H2O (R03165, EC 4.2.1.75). Catalysed by uroporphyrinogen III methyltransferase / synthase: QQ658_11005.
Step 6: Uroporphyrinogen III => Precorrin 2. 2 S-Adenosyl-L-methionine + Uroporphyrinogen III <=> 2 S-Adenosyl-L-homocysteine + Precorrin 2 (R03194, EC 2.1.1.107). Catalysed by uroporphyrin-III C-methyltransferase / precorrin-2 dehydrogenase / sirohydrochlorin ferrochelatase: cobA (QQ658_11840); uroporphyrinogen III methyltransferase / synthase: QQ658_11005.
Step 7: Precorrin 2 => Sirohydrochlorin. Precorrin 2 + NAD+ <=> Sirohydrochlorin + NADH + H+ (R03947, EC 1.3.1.76). Catalysed by uroporphyrin-III C-methyltransferase / precorrin-2 dehydrogenase / sirohydrochlorin ferrochelatase: cobA.
Step 8: Sirohydrochlorin => Siroheme. Siroheme + 2 H+ <=> Fe2+ + Sirohydrochlorin (R02864, EC 4.99.1.4). Catalysed by uroporphyrin-III C-methyltransferase / precorrin-2 dehydrogenase / sirohydrochlorin ferrochelatase: cobA.

## Cobalamin biosynthesis, anaerobic, uroporphyrinogen III => sirohydrochlorin => cobyrinate a,c-diamide (module M00924, partly present)
Step 1: Uroporphyrinogen III => Precorrin 2. Reaction R03194 (cobA, QQ658_11005), as in step 6 of module M00846.
Step 2: Precorrin 2 => Sirohydrochlorin. Reaction R03947 (cobA), as in step 7 of module M00846.
Step 3: Sirohydrochlorin => Cobalt-sirohydrochlorin. Sirohydrochlorin + Cobalt ion <=> Cobalt-sirohydrochlorin + 2 H+ (R05807, EC 4.99.1.3). Catalysed by sirohydrochlorin cobaltochelatase: QQ658_11895.
Step 4: Cobalt-sirohydrochlorin => Cobalt-factor III. Cobalt-sirohydrochlorin + S-Adenosyl-L-methionine <=> Cobalt-factor III + S-Adenosyl-L-homocysteine (R05808, EC 2.1.1.151). Catalysed by precorrin-2/cobalt-factor-2 C20-methyltransferase: cobI (QQ658_11915).
Step 5: Cobalt-factor III => Cobalt-precorrin 4. S-Adenosyl-L-methionine + Cobalt-factor III + Reduced acceptor <=> S-Adenosyl-L-homocysteine + Cobalt-precorrin 4 + Acceptor (R11580, EC 2.1.1.272). Catalysed by cobalt-precorrin 5A hydrolase / cobalt-factor III methyltransferase / precorrin-3B C17-methyltransferase: cobJ (QQ658_11900).
Step 6: Cobalt-precorrin 4 => Cobalt-precorrin 5A. Cobalt-precorrin 4 + S-Adenosyl-L-methionine <=> Cobalt-precorrin 5A + S-Adenosyl-L-homocysteine (R05810, EC 2.1.1.271). Catalysed by precorrin-4/cobalt-precorrin-4 C11-methyltransferase: cobM (QQ658_11910).
Step 7: Cobalt-precorrin 5A => Cobalt-precorrin 5B. Cobalt-precorrin 5A + H2O <=> Cobalt-precorrin 5B + Acetaldehyde (R07772, EC 3.7.1.12). Catalysed by cobalt-precorrin 5A hydrolase / cobalt-factor III methyltransferase / precorrin-3B C17-methyltransferase: cobJ.
Step 8: Cobalt-precorrin 5B => Cobalt-precorrin 6. Reaction R07773. No gene is listed for this step.
Step 9: Cobalt-precorrin 6 => Cobalt-dihydro-precorrin 6. Cobalt-precorrin 6 + NADH + H+ <=> Cobalt-dihydro-precorrin 6 + NAD+ (R05812, EC 1.3.1.106). Catalysed by precorrin-6A/cobalt-precorrin-6A reductase: QQ658_11835.
Step 10: Cobalt-dihydro-precorrin 6 => Cobalt-precorrin 7. Cobalt-dihydro-precorrin 6 + S-Adenosyl-L-methionine <=> Cobalt-precorrin 7 + S-Adenosyl-L-homocysteine + CO2 (R07774, EC 2.1.1.196). Catalysed by precorrin-6B C5,15-methyltransferase / cobalt-precorrin-6B C5,C15-methyltransferase: cbiE (QQ658_11905).
Step 11: Cobalt-precorrin 7 => Cobalt-precorrin 8. Cobalt-precorrin 7 + S-Adenosyl-L-methionine <=> Cobalt-precorrin 8 + S-Adenosyl-L-homocysteine (R07775, EC 2.1.1.289). Catalysed by precorrin-6B C5,15-methyltransferase / cobalt-precorrin-6B C5,C15-methyltransferase: cbiE.
Step 12: Cobalt-precorrin 8 <=> Cobyrinate (R05814, EC 5.4.99.60). Catalysed by precorrin-8X/cobalt-precorrin-8 methylmutase: QQ658_11870.
Step 13: Cobyrinate => Cob(II)yrinate a,c diamide. Cobyrinate + 2 L-Glutamine + 2 ATP + 2 H2O <=> Cob(II)yrinate a,c diamide + 2 L-Glutamate + 2 ADP + 2 Orthophosphate (R05815, EC 6.3.5.11). Catalysed by cobyrinic acid a,c-diamide synthase: QQ658_11820.

## Cobalamin biosynthesis, aerobic, uroporphyrinogen III => precorrin 2 => cobyrinate a,c-diamide (module M00925, partly present)
Step 1: Uroporphyrinogen III => Precorrin 2. Reaction R03194 (cobA, QQ658_11005), as in step 6 of module M00846.
Step 2: Precorrin 2 => Precorrin 3A. S-Adenosyl-L-methionine + Precorrin 2 <=> S-Adenosyl-L-homocysteine + Precorrin 3A + H+ (R03948, EC 2.1.1.130). Catalysed by precorrin-2/cobalt-factor-2 C20-methyltransferase: cobI.
Step 3: Precorrin 3A => Precorrin 3B. Reaction R05217. No gene is listed for this step.
Step 4: Precorrin 3B => Precorrin 4. S-Adenosyl-L-methionine + Precorrin 3B <=> S-Adenosyl-L-homocysteine + Precorrin 4 (R05180, EC 2.1.1.131). Catalysed by cobalt-precorrin 5A hydrolase / cobalt-factor III methyltransferase / precorrin-3B C17-methyltransferase: cobJ.
Step 5: Precorrin 4 => Precorrin 5. S-Adenosyl-L-methionine + Precorrin 4 <=> S-Adenosyl-L-homocysteine + Precorrin 5 (R05181, EC 2.1.1.133). Catalysed by precorrin-4/cobalt-precorrin-4 C11-methyltransferase: cobM.
Step 6: Precorrin 5 => Precorrin 6X. Precorrin 6X + Acetate + S-Adenosyl-L-homocysteine <=> Precorrin 5 + S-Adenosyl-L-methionine + H2O (R05219, EC 2.1.1.152). Catalysed by precorrin-6A synthase: cobF (QQ658_11890).
Step 7: Precorrin 6X => Precorrin 6Y. Precorrin 6Y + NADP+ <=> Precorrin 6X + NADPH + H+ (R05150, EC 1.3.1.54). Catalysed by precorrin-6A/cobalt-precorrin-6A reductase: QQ658_11835.
Step 8: Precorrin 6Y => Precorrin 8X. 2 S-Adenosyl-L-methionine + Precorrin 6Y <=> 2 S-Adenosyl-L-homocysteine + Precorrin 8X + CO2 (R05149, EC 2.1.1.132). Catalysed by precorrin-6B C5,15-methyltransferase / cobalt-precorrin-6B C5,C15-methyltransferase: cbiE.
Step 9: Precorrin 8X <=> Hydrogenobyrinate (R05177, EC 5.4.99.61). Catalysed by precorrin-8X/cobalt-precorrin-8 methylmutase: QQ658_11870.
Step 10: Hydrogenobyrinate => Hydrogenobyrinate a,c diamide. Hydrogenobyrinate + 2 L-Glutamine + 2 ATP + 2 H2O <=> Hydrogenobyrinate a,c diamide + 2 Orthophosphate + 2 L-Glutamate + 2 ADP (R05224, EC 6.3.5.9). Catalysed by cobyrinic acid a,c-diamide synthase: QQ658_11820.
Step 11: Hydrogenobyrinate a,c diamide => Cob(II)yrinate a,c diamide. Reaction R05227. No gene is listed for this step.

## Heme biosynthesis, plants and bacteria, glutamate => heme (module M00121, partly present)
Step 1: L-Glutamate => L-Glutamyl-tRNA(Glu). tRNA(Glu) + L-Glutamate + ATP <=> L-Glutamyl-tRNA(Glu) + Diphosphate + AMP (R05578, EC 6.1.1.17). Catalysed by glutamyl-tRNA synthetase: gltX (QQ658_02105), gluQRS (QQ658_07985).
Step 2: L-Glutamyl-tRNA(Glu) => (S)-4-Amino-5-oxopentanoate. Reaction R04109 (QQ658_11935), as in step 1 of module M00846.
Step 3: (S)-4-Amino-5-oxopentanoate => 5-Aminolevulinate. Reaction R02272 (hemL), as in step 2 of module M00846.
Step 4: 5-Aminolevulinate => Porphobilinogen. Reaction R00036 (hemB), as in step 3 of module M00846.
Step 5: Porphobilinogen => Hydroxymethylbilane. Reaction R00084 (hemC), as in step 4 of module M00846.
Step 6: Hydroxymethylbilane => Uroporphyrinogen III. Reaction R03165 (QQ658_11005), as in step 5 of module M00846.
Step 7: Uroporphyrinogen III => Coproporphyrinogen III. Reaction R03197. No gene is listed for this step.
Step 8: Coproporphyrinogen III => Protoporphyrinogen IX. Reaction R03220 or R06895. No gene is listed for this step.
Step 9: Protoporphyrinogen IX => Protoporphyrin. Reaction R03222 or R09489 or R12605. No gene is listed for this step.
Step 10: Protoporphyrin => Heme. Protoporphyrin + Fe2+ <=> Heme + 2 H+ (R00310, EC 4.98.1.1). Catalysed by protoporphyrin/coproporphyrin ferrochelatase: QQ658_08810.

## Cobalamin biosynthesis, cobyrinate a,c-diamide => cobalamin (module M00122, partly present)
Step 1: Cob(II)yrinate a,c diamide => Adenosyl cobyrinate a,c diamide. 2 ATP + 2 Cob(II)yrinate a,c diamide + [Reduced NADPH---hemoprotein reductase] <=> 2 Triphosphate + 2 Adenosyl cobyrinate a,c diamide + [Oxidized NADPH---hemoprotein reductase] (R12184, EC 2.5.1.17). Catalysed by cob(I)alamin adenosyltransferase: QQ658_05630; cob(I)alamin adenosyltransferase: cobO (QQ658_11825).
Step 2: Adenosyl cobyrinate a,c diamide => Adenosyl cobyrinate hexaamide. Reaction R05225. No gene is listed for this step.
Step 3: Adenosyl cobyrinate hexaamide => Adenosyl cobinamide. ATP + Adenosyl cobyrinate hexaamide + (R)-1-Aminopropan-2-ol <=> ADP + Orthophosphate + Adenosyl cobinamide (R07302, EC 6.3.1.10). Catalysed by adenosylcobinamide-phosphate synthase: QQ658_04050.
Step 4: Adenosyl cobinamide => Adenosyl cobinamide phosphate. Adenosyl cobinamide + ATP <=> Adenosyl cobinamide phosphate + ADP (R05221, EC 2.7.1.156). Catalysed by adenosylcobinamide kinase / adenosylcobinamide-phosphate guanylyltransferase: cobU (QQ658_09455). Alternatively: Adenosyl cobinamide + GTP <=> Adenosyl cobinamide phosphate + GDP (R06558, EC 2.7.1.156). Catalysed by adenosylcobinamide kinase / adenosylcobinamide-phosphate guanylyltransferase: cobU.
* Alternative to steps 3-4: Adenosyl cobyrinate hexaamide => Adenosyl cobinamide phosphate. Adenosyl cobyrinate hexaamide + D-1-Aminopropan-2-ol O-phosphate + ATP <=> Adenosyl cobinamide phosphate + ADP + Orthophosphate (R06529, EC 6.3.1.10). Catalysed by adenosylcobinamide-phosphate synthase: QQ658_04050.
Step 5: Adenosyl cobinamide phosphate => Adenosine-GDP-cobinamide. Adenosyl cobinamide phosphate + GTP <=> Adenosine-GDP-cobinamide + Diphosphate (R05222, EC 2.7.7.62). Catalysed by adenosylcobinamide kinase / adenosylcobinamide-phosphate guanylyltransferase: cobU.
Step 6: New starting compound: Dimethylbenzimidazole => N1-(5-Phospho-alpha-D-ribosyl)-5,6-dimethylbenzimidazole. Reaction R04148. No gene is listed for this step.
Step 7: N1-(5-Phospho-alpha-D-ribosyl)-5,6-dimethylbenzimidazole => alpha-Ribazole. Reaction R04594. No gene is listed for this step.
Step 8: Adenosine-GDP-cobinamide + alpha-Ribazole => Cobamide coenzyme. Cobamide coenzyme + GMP <=> Adenosine-GDP-cobinamide + alpha-Ribazole (R05223, EC 2.7.8.26). Catalysed by adenosylcobinamide-GDP ribazoletransferase: QQ658_09460.

## Further reactions
* Coproporphyrin III => Fe-coproporphyrin III. Fe-coproporphyrin III + 2 H+ <=> Coproporphyrin III + Fe2+ (R11329, EC 4.99.1.9). Catalysed by protoporphyrin/coproporphyrin ferrochelatase: QQ658_08810.
* Fe-coproporphyrin III => Heme. Fe-coproporphyrin III + 2 S-Adenosyl-L-methionine <=> Heme + 2 CO2 + 2 5'-Deoxyadenosine + 2 L-Methionine (R12002, EC 1.3.98.6). Catalysed by AdoMet-dependent heme synthase: QQ658_08815.
* Cob(I)yrinate a,c diamide => Adenosyl cobyrinate a,c diamide. Cob(I)yrinate a,c diamide + ATP <=> Adenosyl cobyrinate a,c diamide + Triphosphate (R05220, EC 2.5.1.17). Catalysed by cob(I)alamin adenosyltransferase: QQ658_05630; cob(I)alamin adenosyltransferase: cobO.
* Cob(I)alamin => Cobamide coenzyme. ATP + Cob(I)alamin <=> Triphosphate + Cobamide coenzyme (R01492, EC 2.5.1.154, 2.5.1.17). Catalysed by cob(I)alamin adenosyltransferase: QQ658_05630; ethanolamine utilization cobalamin adenosyltransferase: QQ658_11510; cob(I)alamin adenosyltransferase: cobO.
* Cobinamide => Adenosyl cobinamide. ATP + Cobinamide <=> Triphosphate + Adenosyl cobinamide (R07268, EC 2.5.1.17). Catalysed by cob(I)alamin adenosyltransferase: QQ658_05630; cob(I)alamin adenosyltransferase: cobO.

## Compounds on the reference map, across all species
L-Glutamate; Heme; Glycine; L-Threonine; Cobamide coenzyme; 5-Aminolevulinate; Bilirubin; Biliverdin; Cytochrome c; Cob(II)alamin; Siroheme; Cob(I)alamin; Porphobilinogen; Aquacob(III)alamin; Hydroxymethylbilane; Uroporphyrinogen III; Protoporphyrinogen IX; Hemoglobin; Chlorophyllide; Protoporphyrin; Precorrin 2; Uroporphyrin III; 4,5-Dioxopentanoate; Cyanocobalamin; Protochlorophyllide; L-Glutamyl-tRNA(Glu); Transferrin[Fe(II)]2; Dimethylbenzimidazole; Transferrin[Fe(III)]2; (R)-1-Aminopropan-2-ol; Coproporphyrinogen III; Aminoimidazole ribotide; Magnesium protoporphyrin; (S)-4-Amino-5-oxopentanoate; D-1-Aminopropan-2-ol O-phosphate; Magnesium protoporphyrin monomethyl ester; N1-(5-Phospho-alpha-D-ribosyl)-5,6-dimethylbenzimidazole; Chlorophyll a; Chlorophyll b; Uroporphyrinogen I; Uroporphyrin I; Coproporphyrinogen I; Coproporphyrin I; Coproporphyrin III; Precorrin 3A; Cobyrinate; Cobinamide; alpha-Ribazole; Coenzyme F430; Sirohydrochlorin; Apoferritin; Apotransferrin; Oxyhemoglobin; Myoglobin; Cytochrome a; Catalase; Peroxidase; (3Z)-Phycocyanobilin; Bilirubin beta-diglucuronide; L-Urobilinogen; I-Urobilinogen; D-Urobilinogen; L-Urobilin; Urobilin; D-Urobilin; Pheophytin a; Bacteriopheophytin; (3Z)-Phycoerythrobilin; (3Z)-Phytochromobilin; Precorrin 6Y; Precorrin 6X; Hydrogenobyrinate; Precorrin 3B; Precorrin 4; Precorrin 8X; Precorrin 5; Hydrogenobyrinate a,c diamide; Cob(II)yrinate a,c diamide; Cob(I)yrinate a,c diamide; Adenosyl cobyrinate a,c diamide; Adenosyl cobyrinate hexaamide; Adenosyl cobinamide; Adenosyl cobinamide phosphate; Adenosine-GDP-cobinamide; Bacteriochlorophyll a; Bacteriochlorophyll b; Cobalt-sirohydrochlorin; Cobalt-precorrin 4; Cobalt-precorrin 6; Cobalt-dihydro-precorrin 6; Cobalt-precorrin 8; 15,16-Dihydrobiliverdin; 13(1)-Hydroxy-magnesium-protoporphyrin IX 13-monomethyl ester; 13(1)-Oxo-magnesium-protoporphyrin IX 13-monomethyl ester; Divinylprotochlorophyllide; Divinyl chlorophyllide a; Divinylchlorophyll a; Zn-Bacteriochlorophyll a; L-Threonine O-3-phosphate; Fe2+; Fe3+; Heme A; Heme O; Cobalt-precorrin 5A; Cobalt-precorrin 5B; Cobalt-precorrin 7; 7(1)-Hydroxychlorophyllide a; Chlorophyllide b; Cobalt-factor III; Pheophorbide a; Red chlorophyll catabolite; Pyropheophorbide a; Primary fluorescent chlorophyll catabolite; 7(1)-Hydroxychlorophyll a; 3-Vinylbacteriochlorophyllide a; 3-Hydroxyethylbacteriochlorophyllide a; 3-Hydroxyethylchlorophyllide a; Bacteriochlorophyllide a; Bacteriochlorophyllide b; 8-Ethyl-12-methyl-3-vinylbacteriochlorophyllide d; Bacteriochlorophyllide d; Bacteriochlorophyllide c; Bacteriochlorophyll d; Bacteriochlorophyll c; Ferritin; 5-Oxo-delta-bilirubin; Geranylgeranyl bacteriochlorophyllide a; Fe-coproporphyrin III; 8,12-Diethyl-3-vinylbacteriochlorophyllide d; 12-Ethyl-8-propyl-3-vinylbacteriochlorophyllide d; 12-Ethyl-8-isobutyl-3-vinylbacteriochlorophyllide d; 8-Ethyl-12-methylbacteriochlorophyllide d; 8,12-Diethylbacteriochlorophyllide d; 12-Ethyl-8-propylbacteriochlorophyllide d; 12-Ethyl-8-isobutylbacteriochlorophyllide d; Geranylgeranyl bacteriochlorophyllide b; Nickel-sirohydrochlorin; Nickel-sirohydrochlorin a,c-diamide; 15,17(3)-Seco-F430-17(3)-acid; Bacteriochlorophyllide e; Biliverdin-IX-delta; Biliverdin-IX-beta; 5-Hydroxybenzimidazole; 12,18-Didecarboxysiroheme; Dihydro-heme d1; Heme d1; 5-Methoxybenzimidazole; 5-Methoxy-6-methylbenzimidazole

## Modules complete in this genome
* Siroheme biosynthesis, glutamyl-tRNA => siroheme (M00846)

## Related pathways
* Purine metabolism; Alanine, aspartate and glutamate metabolism; Glycine, serine and threonine metabolism; Riboflavin metabolism
